A KEGG organism pathway
Organism: Chryseobacterium suipulveris (Prokaryotes > Bacteria > Bacteroidota > Chryseobacterium)
Projected from a reference pathway through KEGG orthologs, so not all of it need apply to this organism.
Only part of this genome's gene assignments is listed here.

## Genes
secA (MTP09_14040): preprotein translocase subunit SecA [K03070; EC 7.4.2.8]
secE (MTP09_02895): preprotein translocase subunit SecE [K03073]
secG (MTP09_09205): preprotein translocase subunit SecG [K03075]
secY (MTP09_12385): preprotein translocase subunit SecY [K03076]
ffh (MTP09_05320): signal recognition particle protein [K03106; EC 3.6.5.4]
ftsY (MTP09_11765): fused signal recognition particle receptor [K03110]
tatC (MTP09_05045): sec-independent protein translocase protein TatC [K03118]
yajC (MTP09_13330): preprotein translocase subunit YajC [K03210]
yidC (MTP09_02095): YidC/Oxa1 family membrane protein insertase [K03217]
secD (MTP09_04400): SecD/SecF fusion protein [K12257]
MTP09_11610: TolC family protein [K12340]

Name of this pathway: Bacterial secretion system - Chryseobacterium suipulveris
KEGG pathway csup03070
Class: Environmental Information Processing > Membrane transport
